# Protein export - Zerene cesonia (dogface butterfly)
KEGG pathway zce03060
Organism: Zerene cesonia (dogface butterfly) (Eukaryotes > Animals > Insects > Lepidoptera)
The steps and any description are KEGG's general ones. This genome's genes are matched to them by orthology.
Class: Genetic Information Processing > Folding, sorting and degradation

## Genes
- OXA1L (119839694): mitochondrial inner membrane protein OXA1L [K03217]
- Srp54k (119828463): signal recognition particle 54 kDa protein [K03106; EC 3.6.5.4]
- Sec61alpha (119831009): protein transport protein Sec61 subunit alpha [K10956]
- Sec61beta (119829944): protein transport protein Sec61 subunit beta [K09481]
- 119833560: protein transport protein Sec61 subunit gamma [K07342]
- Trp1 (119830633): translocation protein SEC62 isoform X1 [K12275]
- Sec63 (119831355): translocation protein SEC63 homolog [K09540]
- Hsc70-3 (119829907): endoplasmic reticulum chaperone BiP [K09490; EC 5.6.1.10]
- Srp9 (119833548): signal recognition particle 9 kDa protein [K03109]
- Srp14 (119828419): signal recognition particle 14 kDa protein [K03104]
- Srp72 (119831146): signal recognition particle subunit SRP72 [K03108]
- 119832252: signal recognition particle subunit SRP68-like [K03107]
- 119832711: signal recognition particle subunit SRP68-like [K03107]
- Srp19 (119838331): signal recognition particle 19 kDa protein [K03105]
- SrpRalpha (119832839): signal recognition particle receptor subunit alpha homolog [K13431]
- SrpRbeta (119830828): signal recognition particle receptor subunit beta [K12272]
- 119831849: ATPase ASNA1 homolog [K01551; EC 7.3.2.7, 7.3.-.-]
- 119832198: Golgi to ER traffic protein 4 homolog [K23387]
- 119831182: ubiquitin-like protein 4A [K23388]
- 119835625: uncharacterized protein LOC119835625 isoform X1 [K23390]
- 119829128: small glutamine-rich tetratricopeptide repeat-containing protein alpha-like [K16365]
- 119840268: guided entry of tail-anchored proteins factor 1-like [K22384]
- 119835519: transmembrane protein 208 [K27164]
- Spase12 (119832254): signal peptidase complex subunit 1 [K12946; EC 3.4.-.-]
- Spase25 (119830194): signal peptidase complex subunit 2 [K12947; EC 3.4.-.-]
- Spase22-23 (119833528): signal peptidase complex subunit 3-like [K12948; EC 3.4.-.-]
- 119833558: signal peptidase complex subunit 3-like [K12948; EC 3.4.-.-]
- twr (119838317): signal peptidase complex catalytic subunit SEC11A isoform X1 [K13280; EC 3.4.21.89]
- 119833588: mitochondrial inner membrane protease subunit 1 [K09647; EC 3.4.21.-]
- 119834902: mitochondrial inner membrane protease subunit 2 [K09648; EC 3.4.21.-]
